Isoleucine Biosynthesis (SMP0399057)

Organism: Lautropia mirabilis ATCC 51599
Category: Metabolite Pathway / Metabolic
Propagated by homology from SMP0000838

Summary
Isoleucine biosynthesis begins with L-threonine from the threonine biosynthesis pathway. L-threonine interacts with threonine dehydratase biosynthetic releasing water, a hydrogen ion and (2Z)-2-aminobut-2-enoate. The latter is isomerized into a 2-iminobutanoate which interacts with water and a hydrogen ion spontaneously, resulting in the release of ammonium and 2-ketobutyric acid. 2-ketobutyric acid reacts with pyruvic acid and hydrogen ions through an acetohydroxybutanoate synthase / acetolactate synthase 2 resulting in carbon dioxide and (S)-2-Aceto-2-hydroxybutanoic acid. (S)-2-Aceto-2-hydroxybutanoic acid is reduced by an NADPH driven acetohydroxy acid isomeroreductase releasing NADP and acetohydroxy acid isomeroreductase. The latter compound is dehydrated by a dihydroxy acid dehydratase resulting in 3-methyl-2-oxovaleric acid. This compound reacts in a reversible reaction with L-glutamic acid through a Branched-chain-amino-acid aminotransferase resulting in oxoglutaric acid and L-isoleucine. L-isoleucine can also be transported into the cytoplasm through two different methods: a branched chain amino acid ABC transporter or a branched chain amino acid transporter BrnQy.

Compounds and other labels in the diagram
 (2Z)-2-aminobut-2-enoate; (R) 2,3-Dihydroxy-3-methylvalerate; (S)-2-Aceto-2-hydroxybutanoic acid; 2-iminobutanoate; 2-Keto-3-methyl-valerate; 2-Ketobutyric acid; 3-Methyl-2-oxovaleric acid; Amino acid; Ammonium; L-Glutamic acid; L-Isoleucine; L-Threonine; NADP; NADPH; Oxoglutaric acid; Protein; Pyruvic acid

Reactions among these elements
1.  (2Z)-2-aminobut-2-enoate => 2-iminobutanoate
2. 2-iminobutanoate + Water + Hydrogen Ion => Ammonium + 2-Ketobutyric acid
3. 3-Methyl-2-oxovaleric acid <=> 2-Keto-3-methyl-valerate